L-leucine biosynthesis in Pedobacter polaris

Class: Amino-acid biosynthesis. Proteins placed by automatic annotation (unreviewed entries).

Sub-pathway: L-leucine from 3-methyl-2-oxobutanoate
Step 2 of 4: 3-isopropylmalate dehydratase (EC 4.2.1.33). Genes: leuC (FA048_13405, A0A4U1CQZ2), leuD (FA048_13400, A0A4U1CRA9)
  (2R,3S)-3-isopropylmalate = (2S)-2-isopropylmalate [RHEA:32287]
Step 3 of 4: 3-isopropylmalate dehydrogenase (EC 1.1.1.85). Genes: leuB (FA048_13390, A0A4U1CM45)
  (2R,3S)-3-isopropylmalate + NAD(+) = 4-methyl-2-oxopentanoate + CO2 + NADH [RHEA:32271]
Step 4 of 4: branched-chain-amino-acid transaminase (EC 2.6.1.42). Genes: ilvE (FA048_13445, A0A4U1CM54)
  L-leucine + 2-oxoglutarate = 4-methyl-2-oxopentanoate + L-glutamate [RHEA:18321]
  L-isoleucine + 2-oxoglutarate = (S)-3-methyl-2-oxopentanoate + L-glutamate [RHEA:24801]
  L-valine + 2-oxoglutarate = 3-methyl-2-oxobutanoate + L-glutamate [RHEA:24813]
Step 4 of 4: branched-chain-amino-acid transaminase (EC 2.6.1.42). Genes: FA048_01335 (A0A4U1CT23)
  L-leucine + 2-oxoglutarate = 4-methyl-2-oxopentanoate + L-glutamate [RHEA:18321]
  L-valine + 2-oxoglutarate = 3-methyl-2-oxobutanoate + L-glutamate [RHEA:24813]
  L-isoleucine + 2-oxoglutarate = (S)-3-methyl-2-oxopentanoate + L-glutamate [RHEA:24801]
